Exopolysaccharide biosynthesis - Selenomonas sputigena
KEGG pathway ssg00543
Organism: Selenomonas sputigena (Prokaryotes > Bacteria > other Bacillota > Selenomonas)
Projected from a reference pathway through KEGG orthologs, so not all of it need apply to this organism.
Class: Metabolism > Glycan biosynthesis and metabolism

## Genes
- Selsp_1849: glycosyl transferase family 4 [K02851; EC 2.7.8.33, 2.7.8.35]
- Selsp_1254: Serine O-acetyltransferase [K00640; EC 2.3.1.30]
